MapMan bin: Chromatin organisation > DNA methylation > RNA-directed DNA methylation (RdDM) pathway > methyl-DNA-binding factor (SUVH2/9)
Species: Oropetium thomaeum
Database: MapMan bin assignment (PLAZA 5.0)
Identifier: 12.5.1.1
Parent bin: Chromatin organisation > DNA methylation > RNA-directed DNA methylation (RdDM) pathway

Genes assigned to this bin (2):
- Ot_Chr7_g26629
- Ot_Chr9_g26908
